# LOC103338349 targets

Organism: Prunus mume
Source: PlantRegMap
Method: promoter motif matches that lie in conserved elements or pass the FunTFBS conservation filter

Targets with a functional binding site (FunTFBS) (134):
LOC103320800, LOC103319502, LOC103318887, LOC103333685, LOC103340947, LOC107880760, LOC103338720, LOC107880704, LOC103321083, LOC103330795, LOC103339931, LOC103332350, LOC103339312, LOC103320928, LOC103337884, LOC103326178, LOC103323400, LOC103337131, LOC103327110, LOC103341735, LOC103319135, LOC103325731, LOC103334988, LOC103325703, LOC103326054,
LOC103335286, LOC103318552, LOC103329088, LOC103335692, LOC103334767, LOC103334165, LOC103324262, LOC103332080, LOC103335210, LOC107881622, LOC103331875, LOC103318779, LOC103323263, LOC103333776, LOC103335876, LOC103337145, LOC103337857, LOC103326253, LOC103328241, LOC103337082, LOC103338383, LOC103319744, LOC103341022, LOC103330062, LOC103320673,
LOC103319433, LOC103321651, LOC103339265, LOC107880971, LOC103337196, LOC103323512, LOC103323324, LOC103339336, LOC103324303, LOC103318704, LOC103333974, LOC103344546, LOC103340019, LOC103325798, LOC103320553, LOC103331336, LOC103336518, LOC103342325, LOC103342734, LOC103322812, LOC103321730, LOC103339804, LOC103328881, LOC103326220, LOC103337976,
LOC103337270, LOC103336360, LOC103340004, LOC103336883, LOC103342590, LOC103322951, LOC103319496, LOC103319245, LOC103333487, LOC103335095, LOC103332806, LOC103319008, LOC103337130, LOC103332754, LOC103335421, LOC103340214, LOC103333348, LOC103331918, LOC103334365, ERS1, LOC103339066, LOC103342254, LOC103322323, LOC107880120, LOC103341131,
LOC103327208, LOC103330311, LOC103326704, LOC103342030, LOC103337612, LOC103318613, LOC103325310, LOC103322570, LOC103328723, LOC103341878, LOC103333414, LOC103343018, LOC103327264, LOC103335749, TRNAG-GCC, LOC103324343, LOC103333436, LOC103335043, LOC103325306, LOC103330419, LOC103320232, LOC103328585, LOC103322199, LOC103328251, LOC103320610,
LOC103334056, LOC103337259, LOC103343456, LOC103325593, LOC103338697, LOC103340831, LOC103319485, LOC103340820, LOC103343744

Targets with a motif in a conserved element (833):
clpP, LOC103318614, LOC103318642, LOC103318690, LOC103318691, LOC103318717, LOC103318745, LOC103318750, LOC103318753, LOC103318769, LOC103318788, LOC103318835, LOC103318840, LOC103318900, LOC103318924, LOC103318926, LOC103318996, LOC103319018, LOC103319062, LOC103319094, LOC103319133, LOC103319138, LOC103319159, LOC103319180, LOC103319199,
LOC103319204, LOC103319208, LOC103319242, LOC103319256, LOC103319310, LOC103319314, LOC103319430, LOC103319465, LOC103319473, LOC103319556, LOC103319606, LOC103319634, LOC103319673, LOC103319682, LOC103319695, LOC103319719, LOC103319736, LOC103319745, LOC103319746, LOC103319798, LOC103319829, LOC103319848, LOC103319875, LOC103319896, LOC103319938,
LOC103319950, LOC103319978, LOC103320000, LOC103320072, LOC103320080, LOC103320102, LOC103320176, LOC103320194, LOC103320271, LOC103320273, LOC103320279, LOC103320295, LOC103320317, LOC103320325, LOC103320352, LOC103320366, LOC103320406, LOC103320417, LOC103320422, LOC103320442, LOC103320448, LOC103320473, LOC103320514, LOC103320592, LOC103320594,
LOC103320596, LOC103320630, LOC103320637, LOC103320668, LOC103320679, LOC103320735, LOC103320759, LOC103320807, LOC103320813, LOC103320913, LOC103320914, LOC103320951, LOC103320954, LOC103320960, LOC103320973, LOC103320974, LOC103321050, LOC103321095, LOC103321096, LOC103321105, LOC103321128, LOC103321202, LOC103321210, LOC103321221, LOC103321227,
LOC103321242, LOC103321265, LOC103321283, LOC103321297, LOC103321345, LOC103321356, LOC103321425, LOC103321433, LOC103321470, LOC103321500, LOC103321515, LOC103321516, LOC103321518, LOC103321526, LOC103321562, LOC103321568, LOC103321740, LOC103321759, LOC103321770, LOC103321773, LOC103321819, LOC103321847, LOC103321933, LOC103321958, LOC103322080,
LOC103322105, LOC103322123, LOC103322263, LOC103322302, LOC103322365, LOC103322476, LOC103322502, LOC103322624, LOC103322669, LOC103322684, LOC103322734, LOC103322860, LOC103322869, LOC103322892, LOC103322915, LOC103322943, LOC103322949, LOC103322969, LOC103323064, LOC103323076, LOC103323077, LOC103323128, LOC103323132, LOC103323191, LOC103323192,
LOC103323193, LOC103323215, LOC103323271, LOC103323363, LOC103323375, LOC103323390, LOC103323479, LOC103323496, LOC103323498, LOC103323527, LOC103323559, LOC103323598, LOC103323599, LOC103323600, LOC103323614, LOC103323629, LOC103323657, LOC103323666, LOC103323714, LOC103323742, LOC103323831, LOC103323909, LOC103323915, LOC103323932, LOC103323941,
LOC103323992, LOC103324011, LOC103324012, LOC103324027, LOC103324060, LOC103324061, LOC103324085, LOC103324134, LOC103324196, LOC103324217, LOC103324218, LOC103324268, LOC103324374, LOC103324389, LOC103324396, LOC103324425, LOC103324492, LOC103324584, LOC103324598, LOC103324630, LOC103324660, LOC103324691, LOC103324719, LOC103324829, LOC103324857,
LOC103324910, LOC103324948, LOC103324963, LOC103324971, LOC103324986, LOC103324991, LOC103324998, LOC103325022, LOC103325027, LOC103325075, LOC103325115, LOC103325167, LOC103325168, LOC103325183, LOC103325243, LOC103325252, LOC103325286, LOC103325415, LOC103325439, LOC103325465, LOC103325506, LOC103325516, LOC103325522, LOC103325547, LOC103325602,
LOC103325608, LOC103325785, LOC103325803, LOC103325804, LOC103325817, LOC103325851, LOC103325869, LOC103325903, LOC103325934, LOC103325946, LOC103325969, LOC103326060, LOC103326079, LOC103326188, LOC103326189, LOC103326192, LOC103326281, LOC103326309, LOC103326356, LOC103326461, LOC103326531, LOC103326532, LOC103326608, LOC103326739, LOC103326813,
LOC103326830, LOC103326844, LOC103326845, LOC103326876, LOC103326933, LOC103326956, LOC103326965, LOC103327024, LOC103327087, LOC103327153, LOC103327189, LOC103327268, LOC103327327, LOC103327356, LOC103327363, LOC103327415, LOC103327440, LOC103327463, LOC103327468, LOC103327540, LOC103327627, LOC103327642, LOC103327647, LOC103327659, LOC103327675,
LOC103327698, LOC103327783, LOC103327830, LOC103327835, LOC103327888, LOC103327912, LOC103327928, LOC103327949, LOC103327960, LOC103328019, LOC103328023, LOC103328094, LOC103328095, LOC103328096, LOC103328123, LOC103328127, LOC103328146, LOC103328193, LOC103328243, LOC103328321, LOC103328336, LOC103328366, LOC103328443, LOC103328602, LOC103328648,
LOC103328706, LOC103328783, LOC103328793, LOC103328803, LOC103328831, LOC103328873, LOC103328890, LOC103328981, LOC103329045, LOC103329096, LOC103329144, LOC103329191, LOC103329254, LOC103329258, LOC103329295, LOC103329325, LOC103329326, LOC103329345, LOC103329390, LOC103329422, LOC103329434, LOC103329517, LOC103329518, LOC103329528, LOC103329577,
LOC103329582, LOC103329610, LOC103329661, LOC103329662, LOC103329724, LOC103329772, LOC103329778, LOC103329791, LOC103329852, LOC103329901, LOC103329941, LOC103330016, LOC103330067, LOC103330070, LOC103330090, LOC103330102, LOC103330111, LOC103330123, LOC103330164, LOC103330212, LOC103330254, LOC103330255, LOC103330270, LOC103330313, LOC103330320,
LOC103330326, LOC103330351, LOC103330375, LOC103330376, LOC103330377, LOC103330394, LOC103330412, LOC103330415, LOC103330420, LOC103330449, LOC103330453, LOC103330460, LOC103330466, LOC103330566, LOC103330575, LOC103330618, LOC103330697, LOC103330754, LOC103330831, LOC103330854, LOC103330877, LOC103330926, LOC103330978, LOC103331103, LOC103331115,
LOC103331153, LOC103331156, LOC103331195, LOC103331200, LOC103331280, LOC103331295, LOC103331365, LOC103331495, LOC103331521, LOC103331525, LOC103331529, LOC103331543, LOC103331696, LOC103331716, LOC103331775, LOC103331851, LOC103331876, LOC103331947, LOC103331979, LOC103331981, LOC103332060, LOC103332074, LOC103332081, LOC103332104, LOC103332110,
LOC103332148, LOC103332161, LOC103332182, LOC103332245, LOC103332264, LOC103332275, LOC103332338, LOC103332349, LOC103332432, LOC103332443, LOC103332455, LOC103332458, LOC103332482, LOC103332487, LOC103332488, LOC103332538, LOC103332560, LOC103332639, LOC103332658, LOC103332665, LOC103332734, LOC103332737, LOC103332745, LOC103332768, LOC103332777,
LOC103332779, LOC103332807, LOC103332836, LOC103332872, LOC103332887, LOC103332895, LOC103332967, LOC103332984, LOC103332988, LOC103332995, LOC103332998, LOC103333051, LOC103333122, LOC103333134, LOC103333139, LOC103333158, LOC103333196, LOC103333197, LOC103333264, LOC103333276, LOC103333319, LOC103333323, LOC103333329, LOC103333345, LOC103333388,
LOC103333420, LOC103333466, LOC103333493, LOC103333498, LOC103333517, LOC103333539, LOC103333540, LOC103333564, LOC103333577, LOC103333609, LOC103333661, LOC103333677, LOC103333680, LOC103333694, LOC103333735, LOC103333795, LOC103333851, LOC103333854, LOC103333885, LOC103333903, LOC103333917, LOC103333976, LOC103334029, LOC103334031, LOC103334073,
LOC103334077, LOC103334093, LOC103334111, LOC103334132, LOC103334269, LOC103334297, LOC103334353, LOC103334357, LOC103334359, LOC103334439, LOC103334461, LOC103334475, LOC103334482, LOC103334494, LOC103334508, LOC103334527, LOC103334529, LOC103334638, LOC103334660, LOC103334717, LOC103334742, LOC103334764, LOC103334827, LOC103334920, LOC103334928,
LOC103334982, LOC103335030, LOC103335076, LOC103335092, LOC103335100, LOC103335170, LOC103335249, LOC103335251, LOC103335266, LOC103335296, LOC103335336, LOC103335357, LOC103335364, LOC103335408, LOC103335521, LOC103335531, LOC103335557, LOC103335655, LOC103335673, LOC103335685, LOC103335703, LOC103335707, LOC103335728, LOC103335771, LOC103335772,
LOC103335847, LOC103335862, LOC103335894, LOC103335922, LOC103336097, LOC103336132, LOC103336183, LOC103336202, LOC103336225, LOC103336226, LOC103336240, LOC103336299, LOC103336320, LOC103336412, LOC103336415, LOC103336438, LOC103336439, LOC103336473, LOC103336535, LOC103336542, LOC103336563, LOC103336622, LOC103336674, LOC103336679, LOC103336769,
LOC103336782, LOC103336814, LOC103336839, LOC103336840, LOC103336886, LOC103336906, LOC103337057, LOC103337113, LOC103337195, LOC103337199, LOC103337233, LOC103337237, LOC103337271, LOC103337272, LOC103337281, LOC103337326, LOC103337377, LOC103337402, LOC103337432, LOC103337459, LOC103337466, LOC103337477, LOC103337555, LOC103337557, LOC103337592,
LOC103337602, LOC103337676, LOC103337761, LOC103337762, LOC103337806, LOC103337864, LOC103337870, LOC103337876, LOC103337878, LOC103337927, LOC103337930, LOC103337951, LOC103338092, LOC103338101, LOC103338118, LOC103338122, LOC103338125, LOC103338139, LOC103338158, LOC103338231, LOC103338280, LOC103338292, LOC103338302, LOC103338311, LOC103338312,
LOC103338399, LOC103338421, LOC103338492, LOC103338505, LOC103338513, LOC103338514, LOC103338548, LOC103338550, LOC103338566, LOC103338567, LOC103338569, LOC103338571, LOC103338581, LOC103338582, LOC103338585, LOC103338593, LOC103338617, LOC103338626, LOC103338634, LOC103338637, LOC103338673, LOC103338693, LOC103338709, LOC103338749, LOC103338756,
LOC103338758, LOC103338774, LOC103338805, LOC103338877, LOC103338879, LOC103338881, LOC103338898, LOC103338900, LOC103338927, LOC103338971, LOC103338976, LOC103338984, LOC103339012, LOC103339030, LOC103339096, LOC103339104, LOC103339115, LOC103339155, LOC103339267, LOC103339268, LOC103339324, LOC103339348, LOC103339395, LOC103339409, LOC103339536,
LOC103339616, LOC103339717, LOC103339734, LOC103339756, LOC103339819, LOC103339829, LOC103339870, LOC103339891, LOC103339904, LOC103339936, LOC103339940, LOC103339962, LOC103340003, LOC103340005, LOC103340022, LOC103340042, LOC103340054, LOC103340071, LOC103340098, LOC103340109, LOC103340114, LOC103340151, LOC103340160, LOC103340162, LOC103340247,
LOC103340272, LOC103340312, LOC103340387, LOC103340442, LOC103340483, LOC103340537, LOC103340540, LOC103340556, LOC103340572, LOC103340582, LOC103340609, LOC103340614, LOC103340643, LOC103340680, LOC103340697, LOC103340710, LOC103340764, LOC103340776, LOC103340794, LOC103340805, LOC103340854, LOC103340872, LOC103340910, LOC103340914, LOC103340961,
LOC103341096, LOC103341169, LOC103341205, LOC103341338, LOC103341339, LOC103341342, LOC103341343, LOC103341352, LOC103341356, LOC103341357, LOC103341371, LOC103341409, LOC103341433, LOC103341440, LOC103341546, LOC103341554, LOC103341564, LOC103341584, LOC103341591, LOC103341592, LOC103341615, LOC103341650, LOC103341666, LOC103341684, LOC103341792,
LOC103341970, LOC103341977, LOC103341999, LOC103342143, LOC103342179, LOC103342202, LOC103342225, LOC103342265, LOC103342332, LOC103342340, LOC103342365, LOC103342372, LOC103342373, LOC103342398, LOC103342404, LOC103342473, LOC103342500, LOC103342515, LOC103342528, LOC103342666, LOC103342667, LOC103342705, LOC103342706, LOC103342792, LOC103342808,
LOC103342887, LOC103342953, LOC103342988, LOC103343016, LOC103343019, LOC103343025, LOC103343026, LOC103343062, LOC103343104, LOC103343111, LOC103343198, LOC103343201, LOC103343205, LOC103343277, LOC103343325, LOC103343328, LOC103343452, LOC103343462, LOC103343484, LOC103343533, LOC103343626, LOC103343627, LOC103343629, LOC103343666, LOC103343683,
LOC103343792, LOC103343813, LOC103343843, LOC103343872, LOC103343883, LOC103343895, LOC103344065, LOC103344103, LOC103344169, LOC103344485, LOC103344501, LOC103344513, LOC103344520, LOC103344575, LOC103344612, LOC103344654, LOC103344659, LOC103344697, LOC107880255, LOC107880270, LOC107880281, LOC107880395, LOC107880823, LOC107880927, LOC107880944,
LOC107880964, LOC107881086, LOC107881168, LOC107881170, LOC107881181, LOC107881220, LOC107881240, LOC107881584, LOC107881601, LOC107881729, LOC107881873, ndhB, ndhF, petA, psbB, psbK, psbT, rpl22, rps12, rps19, rps2, TRNAA-AGC, TRNAC-GCA, TRNAD-GUC, TRNAG-CCC,
TRNAL-AAG, TRNAQ-CUG, TRNAS-CGA, trnK-UUU, trnQ-UUG, trnR-UCU, trnV-UAC, ycf4
